One subsystem of Gut microbiome atlas model msp_0187, a genome-scale metabolic model of Bacteroides togonis (metagenomic species pangenome msp_0187): 16 reactions.
The model file names no subsystems; reactions are grouped by the subsystem or pathway that their identifiers have in BiGG, VMH, KEGG or MetaCyc, so a group may be only a fragment of its pathway.

1. 2-Oxoglutaramate amidohydrolase, EC 3.5.1.3
   H2O + 2-Oxoglutaramate → NH3 + 2-Oxoglutarate  (cytosol)

2. L-Glutamate:NADP+ oxidoreductase (transaminating), EC 1.4.1.13
   NADPH + 2-Oxoglutarate + L-Glutamine + H+ → NADP + 2 L-Glutamate  (cytosol)

3. L-Glutamate:ammonia ligase (ADP-forming), EC 6.3.1.2
   ATP + NH3 + L-Glutamate → ADP + Phosphate + L-Glutamine + H+  (cytosol)

4. L-Glutamine amidohydrolase, EC 3.5.1.2, 3.5.1.38, 6.3.5.5
   H2O + L-Glutamine → NH3 + L-Glutamate  (cytosol)

5. L-Aspartate:2-oxoglutarate aminotransferase, EC 2.6.1.1
   2-Oxoglutarate + L-Aspartate ⇌ L-Glutamate + Oxaloacetate  (cytosol)

6. 4-Aminobutanoate:2-oxoglutarate aminotransferase, EC 2.6.1.19
   2-Oxoglutarate + GABA ⇌ L-Glutamate + 4-Oxobutanoate  (cytosol)

7. L-aspartate:L-glutamine amido-ligase (AMP-forming), EC 6.3.5.4
   H2O + ATP + L-Aspartate + L-Glutamine → PPi + AMP + L-Glutamate + L-Asparagine  (cytosol)

8. L-Asparagine amidohydrolase, EC 3.5.1.1, 3.5.1.38
   H2O + L-Asparagine → NH3 + L-Aspartate  (cytosol)

9. L-Aspartic acid:oxygen oxidoreductase (deaminating), EC 1.4.3.2, 1.4.3.16
   H2O + O2 + L-Aspartate → NH3 + H2O2 + Oxaloacetate  (cytosol)

10. L-Aspartate:ammonia ligase (AMP-forming), EC 6.3.1.1
   ATP + NH3 + L-Aspartate → PPi + AMP + L-Asparagine  (cytosol)

11. L-Aspartate racemase, EC 5.1.1.13
   L-Aspartate ⇌ D-Aspartate  (cytosol)

12. L-Citrulline:L-aspartate ligase (AMP-forming), EC 6.3.4.5
   ATP + L-Aspartate + Citrulline ⇌ PPi + AMP + L-Argininosuccinate  (cytosol)

13. N-(L-Argininosuccinate) arginie-lyase, EC 4.3.2.1
   L-Argininosuccinate → L-Arginine + Fumarate  (cytosol)

14. L-Glutamate:NADP+ oxidoreductase (deaminating), EC 1.4.1.3, 1.4.1.4
   NADPH + NH3 + 2-Oxoglutarate + H+ → H2O + NADP + L-Glutamate  (cytosol)

15. 2-Oxosuccinamate amidohydrolase, EC 3.5.1.3
   H2O + 2-Oxosuccinamate → NH3 + Oxaloacetate  (cytosol)

16. L-Alanine:NAD+ oxidoreductase (deaminating), EC 1.4.1.1
   NADH + NH3 + Pyruvate + H+ → H2O + NAD + L-Alanine  (cytosol)

Subsystem: Alanine, aspartate and glutamate metabolism